Aromatic Compound degradation in Nocardia nova SH22a
Subsystem of EMBL GEMs Nocardia nova SH22a, a genome-scale metabolic model of Nocardia nova SH22a. It holds 10 reactions and 11 genes.
The model file names no subsystems; reactions are grouped by the subsystem or pathway that their identifiers have in BiGG, VMH, KEGG or MetaCyc, so a group may be only a fragment of its pathway.

1. Benzyl alcohol dehydrogenase, EC 1.1.1.90
   Nicotinamide adenine dinucleotide + Benzyl alcohol <-> H+ + Nicotinamide adenine dinucleotide - reduced + Benzaldehyde  (cytosol)
   Genes: WP_025350043.1 or WP_025353312.1

2. Benzaldehyde dehydrogenase, EC 1.2.1.29
   H2O + Nicotinamide adenine dinucleotide + Benzaldehyde -> 2 H+ + Nicotinamide adenine dinucleotide - reduced + Benzoate  (cytosol)
   Genes: WP_025352380.1 or WP_081769630.1

3. Succinyl:benzoate CoA transferase
   4 H+ + Succinyl-CoA + Benzoate <-> Succinate + Benzoyl-CoA  (cytosol)
   Genes: WP_025350464.1

4. Benzoylsuccinyl-CoA thiolase
   Coenzyme A + 4 H+ + O-Succinylbenzoyl-CoA <-> Succinyl-CoA + Benzoyl-CoA  (cytosol)
   Genes: WP_025347418.1 and WP_025349844.1

5. Benzylsuccinate CoA-transferase, EC 2.8.3.15
   Succinyl-CoA + Benzylsuccinate <-> Succinate + Benzylsuccinyl-CoA  (cytosol)
   Genes: WP_025352452.1 and WP_081769243.1

6. Succinyl:4-hydroxybenzoate CoA transferase
   4-Hydroxybenzoate + Succinyl-CoA <-> Succinate + 4 hydroxybenoyl CoA  (cytosol)
   Genes: WP_025350464.1

7. Benzylsuccinyl-CoA dehydrogenase
   Flavin adenine dinucleotide reduced + E-Phenylitaconyl-CoA -> Flavin adenine dinucleotide oxidized + Benzylsuccinyl-CoA  (cytosol)
   Genes: WP_025350044.1

8. Benzylsuccinate synthase, EC 4.1.99.11
   Fumarate + Toluene <-> Benzylsuccinate  (cytosol)

9. Phenylitaconyl-CoA hydratase, EC 4.2.1.-
   H2O + E-Phenylitaconyl-CoA <-> (Hydroxymethylphenyl)succinyl-CoA  (cytosol)
   Genes: WP_025350463.1

10. 2-[hydroxy(phenyl)methyl]-succinyl-CoA dehydrogenase
   Nicotinamide adenine dinucleotide + (Hydroxymethylphenyl)succinyl-CoA <-> H+ + Nicotinamide adenine dinucleotide - reduced + O-Succinylbenzoyl-CoA  (cytosol)